One subsystem of Glutamicibacter_sp__S15_bc15__testmultiplegenomes_RAST_fbamodel_SEED_model (TheMEMOLab/SalmonMicrobialGenomeAtlas_SMGA), a genome-scale metabolic model of Glutamicibacter sp.: 6 reactions and 7 genes.
The model file names no subsystems; reactions are grouped by the subsystem or pathway that their identifiers have in BiGG, VMH, KEGG or MetaCyc, so a group may be only a fragment of its pathway.

reaction | equation | compartment | EC | gene rule | PMID
acetyl CoA glyoxylate C acetyltransferase thioester hydrolysing carboxymethyl forming | H2O + Acetyl-CoA + Glyoxalate => CoA + H+ + L-Malate | cytosol_0 | 2.3.3.9, 4.1.3.2 | Glutamicibacter_sp._S15_bc15__testmultiplegenomes.RAST.CDS.865 or Glutamicibacter_sp._S15_bc15__testmultiplegenomes.RAST.CDS.381 | -
(S)-Malate:(acceptor) oxidoreductase | FAD + H+ + L-Malate <=> Oxaloacetate + FADH2 | cytosol_0 | 1.1.5.4 | Glutamicibacter_sp._S15_bc15__testmultiplegenomes.RAST.CDS.2078 | -
S malate NAD plus oxidoreductase decarboxylating | NAD + L-Malate => NADH + CO2 + Pyruvate | cytosol_0 | 1.1.1.38, 1.1.1.39 | Glutamicibacter_sp._S15_bc15__testmultiplegenomes.RAST.CDS.3764 | -
(S)-Lactate:ferricytochrome-c 2-oxidoreductase | 2 Cytochrome c3+ + L-Lactate <=> Pyruvate + 2 H+ + 2 Cytochrome c2+ | cytosol_0 | 1.1.2.3 | Glutamicibacter_sp._S15_bc15__testmultiplegenomes.RAST.CDS.3953 | -
(S)-Malate:NADP+ oxidoreductase(oxaloacetate-decarboxylating) | NADP + L-Malate => NADPH + CO2 + Pyruvate | cytosol_0 | 1.1.1.40 | Glutamicibacter_sp._S15_bc15__testmultiplegenomes.RAST.CDS.382 | -
(S)-lactaldehyde:NAD+ oxidoreductase | H2O + NAD + L-Lactaldehyde <=> NADH + 2 H+ + L-Lactate | cytosol_0 | 1.2.1.-, 1.2.1.21, 1.2.1.22 | Glutamicibacter_sp._S15_bc15__testmultiplegenomes.RAST.CDS.370 | -

Genes: Glutamicibacter_sp._S15_bc15__testmultiplegenomes.RAST.CDS.2078, Glutamicibacter_sp._S15_bc15__testmultiplegenomes.RAST.CDS.3764, Glutamicibacter_sp._S15_bc15__testmultiplegenomes.RAST.CDS.382, Glutamicibacter_sp._S15_bc15__testmultiplegenomes.RAST.CDS.865, Glutamicibacter_sp._S15_bc15__testmultiplegenomes.RAST.CDS.381, Glutamicibacter_sp._S15_bc15__testmultiplegenomes.RAST.CDS.3953, Glutamicibacter_sp._S15_bc15__testmultiplegenomes.RAST.CDS.370

Subsystem: Pyruvate metabolism